Bacillus velezensis GYL4

Carbohydrate-active enzymes of this genome, by CAZy family (locus or protein name [GenBank protein]).
Taxonomy ID: 492670
Lineage: cellular organisms; Bacteria; Bacillati; Bacillota; Bacilli; Caryophanales; Bacillaceae; Bacillus; Bacillus subtilis group; Bacillus amyloliquefaciens group
Glycoside Hydrolases (GH) in 39 proteins; GlycosylTransferases (GT) in 42 proteins; Polysaccharide Lyases (PL) in 3 proteins; Carbohydrate Esterases (CE) in 8 proteins; Auxiliary Activitys (AA) in 1 proteins; Carbohydrate-Binding Modules (CBM) in 16 proteins

GH1 (3): B9C53_11250 [AWD13999.1]; B9C53_00335 [AWD12028.1]; B9C53_03955 [AWD12710.1]
GH3 (1): B9C53_09080 [AWD13632.1]
GH4 (3): B9C53_05925 [AWD13064.1]; B9C53_11325 [AWD14013.1]; B9C53_15620 [AWD14793.1]
GH5+CBM3 (1): B9C53_00960 [AWD12147.1]
GH11 (1): B9C53_12330 [AWD14198.1]
GH13 (3): B9C53_08575 [AWD13545.1]; B9C53_15075 [AWD14716.1]; B9C53_06130 [AWD13104.1]
GH13+CBM26 (1): B9C53_08485 [AWD13528.1]
GH16 (1): B9C53_11105 [AWD13973.1]
GH23 (2): B9C53_00580 [AWD12075.1]; B9C53_04225 [AWD12761.1]
GH26 (1): B9C53_11235 [AWD13996.1]
GH30 (2): B9C53_00340 [AWD12029.1]; B9C53_00940 [AWD12143.1]
GH32 (3): B9C53_13310 [AWD14386.1]; B9C53_11570 [AWD14056.1]; B9C53_10410 [AWD13848.1]
GH43 (2): B9C53_16270 [AWD14915.1]; B9C53_11020 [AWD13958.1]
GH43+CBM6 (1): B9C53_00935 [AWD12142.1]
GH43+CBM91 (1): B9C53_01325 [AWD12215.1]
GH46 (1): B9C53_14370 [AWD14583.1]
GH51 (2): B9C53_16315 [AWD14923.1]; B9C53_16420 [AWD14942.1]
GH53 (1): B9C53_03985 [AWD12716.1]
GH68 (1): B9C53_10415 [AWD13849.1]
GH73 (3): B9C53_19365 [AWD15505.1]; B9C53_12760 [AWD14279.1]; B9C53_15165 [AWD14729.1]
GH126 (1): B9C53_07905 [AWD13413.1]
GH171 (1): B9C53_09085 [AWD13633.1]
GHnc (1): B9C53_05910 [AWD13061.1]
GT1 (3): B9C53_07160 [AWD13281.1]; B9C53_03890 [AWD12699.1]; B9C53_00430 [AWD12047.1]
GT2 (15): B9C53_13445 [AWD14409.1]; B9C53_12735 [AWD14275.1]; B9C53_12860 [AWD14299.1]; B9C53_03545 [AWD12633.1]; B9C53_11600 [AWD15604.1]; B9C53_12780 [AWD14283.1]; B9C53_07890 [AWD13410.1]; B9C53_03675 [AWD12659.1]; B9C53_00220 [AWD12005.1]; B9C53_13435 [AWD14407.1]; B9C53_13420 [AWD14404.1]; B9C53_05755 [AWD13032.1]; B9C53_06320 [AWD13140.1]; B9C53_06355 [AWD13147.1]; B9C53_11630 [AWD14066.1]
GT4 (8): B9C53_18970 [AWD15429.1]; B9C53_12840 [AWD14295.1]; B9C53_13415 [AWD14403.1]; B9C53_10480 [AWD13860.1]; B9C53_12865 [AWD14300.1]; B9C53_10465 [AWD13857.1]; B9C53_19410 [AWD15514.1]; B9C53_13425 [AWD14405.1]
GT8 (1): B9C53_11385 [AWD14024.1]
GT26 (1): B9C53_12770 [AWD14281.1]
GT28 (2): B9C53_02505 [AWD12441.1]; B9C53_00085 [AWD11978.1]
GT51 (4): B9C53_19040 [AWD15443.1]; B9C53_04870 [AWD12882.1]; B9C53_14950 [AWD15629.1]; B9C53_11895 [AWD14116.1]
GT119 (4): B9C53_11535 [AWD14049.1]; B9C53_02510 [AWD12442.1]; B9C53_12380 [AWD14207.1]; B9C53_02690 [AWD12476.1]
GT122 (1): B9C53_13430 [AWD14406.1]
GTnc (3): B9C53_06350 [AWD13146.1]; B9C53_06360 [AWD13148.1]; B9C53_11660 [AWD14072.1]
PL1 (2): B9C53_06270 [AWD13131.1]; B9C53_11045 [AWD13963.1]
PL9 (1): B9C53_13020 [AWD14330.1]
CE4 (5): B9C53_09200 [AWD13644.1]; B9C53_17255 [AWD15099.1]; B9C53_06025 [AWD13084.1]; B9C53_05115 [AWD12930.1]; B9C53_01765 [AWD12298.1]
CE7 (1): B9C53_08420 [AWD13515.1]
CE9 (1): B9C53_13115 [AWD14349.1]
CE14 (1): B9C53_18965 [AWD15428.1]
AA10 (1): B9C53_01225 [AWD12199.1]
CBM50 (6): B9C53_03805 [AWD12683.1]; B9C53_03715 [AWD12667.1]; B9C53_16765 [AWD15006.1]; B9C53_18700 [AWD15377.1]; B9C53_16625 [AWD14979.1]; B9C53_03135 [AWD12557.1]
CBM50+CBM50 (2): B9C53_05215 [AWD12949.1]; B9C53_00550 [AWD12070.1]
CBM50+CBM50+CBM50+CBM50 (1): B9C53_00435 [AWD12048.1]
CBM50+CBM50+CBM50+CBM50+CBM50 (1): B9C53_05240 [AWD12954.1]
CBM50+CBM50+GH18 (2): B9C53_10035 [AWD13785.1]; B9C53_03495 [AWD12623.1]